One subsystem of AGORA2 Streptococcus sp 2 1 36FAA, a genome-scale metabolic model of Streptococcus sp 2 1 36FAA, version 2.01: 11 reactions and 10 genes.

1. adenylsuccinate lyase, EC 4.3.2.2
   N6-(1,2-Dicarboxyethyl)-AMP ⇌ AMP + Fumarate  (cytosol)
   Genes: 469609.3.peg.2052

2. adenylosuccinate lyase, EC 4.3.2.2
   (S)-2-[5-Amino-1-(5-phospho-D-ribosyl)imidazole-4-carboxamido]succinate ⇌ 5-Amino-1-(5-Phospho-D-ribosyl)imidazole-4-carboxamide + Fumarate  (cytosol)
   Genes: 469609.3.peg.2052

3. Phosphoribosylaminoimidazolecarboxamide Formyltransferase, EC 2.1.2.3
   10-Formyltetrahydrofolate + 5-Amino-1-(5-Phospho-D-ribosyl)imidazole-4-carboxamide ⇌ 5-Formamido-1-(5-phospho-D-ribosyl)imidazole-4-carboxamide + 5,6,7,8-Tetrahydrofolate  (cytosol)
   Genes: 469609.3.54_12.peg

4. IMP Cyclohydrolase, EC 2.1.2.3, 3.5.4.10
   H2O + IMP ⇌ 5-Formamido-1-(5-phospho-D-ribosyl)imidazole-4-carboxamide  (cytosol)
   Genes: 469609.3.54_12.peg

5. Glutamine Phosphoribosyldiphosphate Amidotransferase, EC 2.4.2.14
   L-glutamine + H2O + 5-Phospho-alpha-D-ribose 1-diphosphate → L-glutamate + Diphosphate + 5-Phospho-beta-D-ribosylamine  (cytosol)
   Genes: 469609.3.50.peg

6. phosphoribosylglycinamide synthetase, EC 6.3.4.13
   ATP + Glycine + 5-Phospho-beta-D-ribosylamine → ADP + N1-(5-Phospho-D-ribosyl)glycinamide + H+ + phosphate  (cytosol)
   Genes: 469609.3.2061.peg

7. phosphoribosylglycinamide formyltransferase, irreversible, EC 2.1.2.2
   10-Formyltetrahydrofolate + N1-(5-Phospho-D-ribosyl)glycinamide → N2-Formyl-N1-(5-phospho-D-ribosyl)glycinamide + H+ + 5,6,7,8-Tetrahydrofolate  (cytosol)
   Genes: 469609.3.52_3.peg

8. Phosphoribosylformylglycinamidine Synthase, EC 6.3.5.3
   ATP + N2-Formyl-N1-(5-phospho-D-ribosyl)glycinamide + L-glutamine + H2O → ADP + 2-(Formamido)-N1-(5-phospho-D-ribosyl)acetamidine + L-glutamate + H+ + phosphate  (cytosol)
   Genes: 469609.3.49_5_6.peg or 469609.3.49_5_6.peg

9. phosphoribosylaminoimidazole synthase, EC 6.3.3.1
   ATP + 2-(Formamido)-N1-(5-phospho-D-ribosyl)acetamidine → ADP + 5-amino-1-(5-phospho-D-ribosyl)imidazole + 2 H+ + phosphate  (cytosol)
   Genes: 469609.3.51_8.peg

10. Phosphoribosylaminoimidazole carboxylase, EC 4.1.1.21
   5-amino-1-(5-phospho-D-ribosyl)imidazole + ATP + Bicarbonate → 5-amino-1-(5-phospho-D-ribosyl)imidazole-4-carboxylate + ADP + H+ + phosphate  (cytosol)
   Genes: 469609.3.2058_9.peg or 469609.3.2059_22.peg

11. phosphoribosylaminoimidazolesuccinocarboxamide synthase, EC 6.3.2.6
   5-amino-1-(5-phospho-D-ribosyl)imidazole-4-carboxylate + L-aspartate + ATP → (S)-2-[5-Amino-1-(5-phospho-D-ribosyl)imidazole-4-carboxamido]succinate + ADP + H+ + phosphate  (cytosol)
   Genes: 469609.3.48_10.peg

Genes: 469609.3.peg.2052, 469609.3.54_12.peg, 469609.3.2058_9.peg, 469609.3.2059_22.peg, 469609.3.52_3.peg, 469609.3.50.peg, 469609.3.2061.peg, 469609.3.51_8.peg, 469609.3.48_10.peg, 469609.3.49_5_6.peg

Subsystem: Purine synthesis